# Protein translocation > nucleus > nucleocytoplasmic transport > cargo receptor activities > transport karyopherin (XPO4)

Organism: Setaria italica
Source: MapMan bin assignment (PLAZA 5.0)

Genes assigned to this bin (1):
- Seita.9G223200

Identifier: 23.5.1.2.12
Parent bin: Protein translocation > nucleus > nucleocytoplasmic transport > cargo receptor activities
